cinnamate esters biosynthesis

Organism: Kalanchoe laxiflora
Source: KlaxifloraCyc enzyme list, placed on PMN pathways by enzyme name (computationally predicted pathway/genome database)

Identifier: PWY-5968
Pathway class: Cinnamate Biosynthesis
Evidence in the reference record: computational

Summary (from the reference record of this pathway):
Fragaria x ananassa fruits accumulate cinnamoyl glucose esters during fruit ripening. These esters may be the precursors of the extensive secondary metabolites that contribute to aroma and flavor of the fully ripe fruits. These glucosides either serves as storage compounds, activated intermediates or as bioactive defense compounds [PMID 17323078]. In Vanilla planifolia cultures, the induction of UDP-glc;trans cinnamic acid glucosyl-transferase happens after 24 hours after being elicited with kinetin [PMID 16668858]. trans-cinnamoyl-β-D-glucoside is an intermediate in the chlorogenic acid biosynthesis of Ipomoea batatas [PMID 6231280].

Reaction steps:
1. UDP-α-D-glucose + trans-cinnamate => UDP + trans-cinnamoyl-β-D-glucoside (EC 2.4.1.177; CINNAMATE-GLUCOSYLTRANSFERASE-RXN)
   enzyme: trans-cinnamate glucosyltransferase, encoded by Kalax.0265s0033, Kalax.1612s0001, Kalax.0013s0191

Genes (3): Kalax.0265s0033, Kalax.1612s0001, Kalax.0013s0191
